ecModel_batch_curated (Yeast-Species-GEMs, ec_Kluyveromyces_marxianus_GEM): Phagosome
Organism: Kluyveromyces marxianus
10 reactions and 15 genes.

1. PI 3-P 5-kinase (1-16:0, 2-16:1), vacuolar membrane (r_2876), EC 2.7.1.150
   ATP + 1-phosphatidyl-1D-myo-inositol 3-phosphate (1-16:0, 2-16:1) → H+ + ADP + 1-phosphatidyl-1D-myo-inositol 3,5-bisphosphate (1-16:0, 2-16:1)  (vacuolar membrane)
   Genes: FAB1 [W0T809_KLUMD]

2. PI 3-P 5-kinase (1-16:1, 2-16:1), vacuolar membrane (r_2877), EC 2.7.1.150
   ATP + 1-phosphatidyl-1D-myo-inositol 3-phosphate (1-16:1, 2-16:1) → H+ + ADP + 1-phosphatidyl-1D-myo-inositol 3,5-bisphosphate (1-16:1, 2-16:1)  (vacuolar membrane)
   Genes: FAB1 [W0T809_KLUMD]

3. PI 3-P 5-kinase (1-18:0, 2-16:1), vacuolar membrane (r_2878), EC 2.7.1.150
   ATP + 1-phosphatidyl-1D-myo-inositol 3-phosphate (1-18:0, 2-16:1) → H+ + ADP + 1-phosphatidyl-1D-myo-inositol 3,5-bisphosphate (1-18:0, 2-16:1)  (vacuolar membrane)
   Genes: FAB1 [W0T809_KLUMD]

4. PI 3-P 5-kinase (1-18:1, 2-16:1), vacuolar membrane (r_2879), EC 2.7.1.150
   ATP + 1-phosphatidyl-1D-myo-inositol 3-phosphate (1-18:1, 2-16:1) → H+ + ADP + 1-phosphatidyl-1D-myo-inositol 3,5-bisphosphate (1-18:1, 2-16:1)  (vacuolar membrane)
   Genes: FAB1 [W0T809_KLUMD]

5. PI 3-P 5-kinase (1-16:0, 2-18:1), vacuolar membrane (r_2880), EC 2.7.1.150
   ATP + 1-phosphatidyl-1D-myo-inositol 3-phosphate (1-16:0, 2-18:1) → H+ + ADP + 1-phosphatidyl-1D-myo-inositol 3,5-bisphosphate (1-16:0, 2-18:1)  (vacuolar membrane)
   Genes: FAB1 [W0T809_KLUMD]

6. PI 3-P 5-kinase (1-16:1, 2-18:1), vacuolar membrane (r_2881), EC 2.7.1.150
   ATP + 1-phosphatidyl-1D-myo-inositol 3-phosphate (1-16:1, 2-18:1) → H+ + ADP + 1-phosphatidyl-1D-myo-inositol 3,5-bisphosphate (1-16:1, 2-18:1)  (vacuolar membrane)
   Genes: FAB1 [W0T809_KLUMD]

7. PI 3-P 5-kinase (1-18:0, 2-18:1), vacuolar membrane (r_2882), EC 2.7.1.150
   ATP + 1-phosphatidyl-1D-myo-inositol 3-phosphate (1-18:0, 2-18:1) → H+ + ADP + 1-phosphatidyl-1D-myo-inositol 3,5-bisphosphate (1-18:0, 2-18:1)  (vacuolar membrane)
   Genes: FAB1 [W0T809_KLUMD]

8. PI 3-P 5-kinase (1-18:1, 2-18:1), vacuolar membrane (r_2883), EC 2.7.1.150
   ATP + 1-phosphatidyl-1D-myo-inositol 3-phosphate (1-18:1, 2-18:1) → H+ + ADP + 1-phosphatidyl-1D-myo-inositol 3,5-bisphosphate (1-18:1, 2-18:1)  (vacuolar membrane)
   Genes: FAB1 [W0T809_KLUMD]

9. V-ATPase, Golgi (r_1085), EC 3.1.-.-, 3.6.3.14
   ATP [cytoplasm] + H+ [cytoplasm] + H2O [cytoplasm] → ADP [cytoplasm] + 2 H+ [Golgi] + phosphate [cytoplasm]
   Genes: VMA2 [W0T8M4_KLUMD] and VMA1 [W0TFF0_KLUMD] and VMA3 [W0T8D8_KLUMD] and VMA8 [W0T976_KLUMD] and VMA7 [W0T5N4_KLUMD] and VMA16 [W0T656_KLUMD] and VMA10 [W0T8G5_KLUMD] and VMA5 [W0TF84_KLUMD] and VMA6 [W0TED8_KLUMD] and STV1 [W0TEJ1_KLUMD] and VMA4 [W0TCJ8_KLUMD] and VMA11 [W0TIU1_KLUMD] and VMA13 [W0TF40_KLUMD]

10. V-ATPase, vacuole (r_1086), EC 3.1.-.-, 3.6.3.14
   ATP [cytoplasm] + H+ [cytoplasm] + H2O [cytoplasm] → ADP [cytoplasm] + 2 H+ [vacuole] + phosphate [cytoplasm]
   Genes: VMA2 [W0T8M4_KLUMD] and VMA1 [W0TFF0_KLUMD] and VMA3 [W0T8D8_KLUMD] and VMA8 [W0T976_KLUMD] and VMA7 [W0T5N4_KLUMD] and VMA16 [W0T656_KLUMD] and VMA10 [W0T8G5_KLUMD] and VMA5 [W0TF84_KLUMD] and VMA6 [W0TED8_KLUMD] and VPH1 [YOR270C] and VMA4 [W0TCJ8_KLUMD] and VMA11 [W0TIU1_KLUMD] and VMA13 [W0TF40_KLUMD]

Genes: FAB1, VMA2, VMA1, VMA3, VMA8, VMA7, VMA16, VMA10, VMA5, VMA6, STV1, VMA4, VMA11, VMA13, VPH1